Organism: Lentzea albida. Proteins placed by automatic annotation (unreviewed entries).

Sub-pathway: (S)-malate from isocitrate
Step 2 of 2: malate synthase (EC 2.3.3.9). Genes: SAMN04488000_106416 (A0A1H9M3Z1), SAMN04488000_12120 (A0A1H9W7K7)
  glyoxylate + acetyl-CoA + H2O = (S)-malate + CoA + H(+) [RHEA:18181]

Pathway: glyoxylate cycle (carbohydrate metabolism) in Lentzea albida.
